Flavobacterium_frigidarium_A8_bc54_testmultiplegenomes (TheMEMOLab/SalmonMicrobialGenomeAtlas_SMGA): Vitamin B12 metabolism
Organism: Flavobacterium frigidarium
12 reactions and 6 genes.

1. Cobinamide adenyltransferase (CBIAT), EC 2.5.1.17
   ATP + Cobinamide + H+ ⇌ Adenosyl cobinamide + triphosphate(5-)  (cytosol)
   Genes: Flavobacterium_frigidarium_A8_bc54__testmultiplegenomes.RAST.CDS.4276

2. Adenosyl cobinamide kinase (ADOCBIK), EC 2.7.1.156
   Adenosyl cobinamide + ATP → Adenosyl cobinamide phosphate + ADP + H+  (cytosol)

3. Adenosyl cobinamide phosphate guanyltransferase (ACBIPGT), EC 2.7.7.62
   Adenosyl cobinamide phosphate + GTP + H+ → Adenosine-GDP-cobinamide + Diphosphate  (cytosol)

4. Adenosylcobalamin 5-phosphate synthase (ADOCBLS), EC 2.7.8.26
   Adenosine-GDP-cobinamide + N1-(alpha-D-ribosyl)-5,6-dimethylbenzimidazole → Adenosylcobalamin + GMP + H+  (cytosol)

5. cob(I)alamin adenosyltransferase (CBLAT), EC 2.5.1.17
   ATP + Cob(I)alamin + H+ ⇌ Adenosylcobalamin + triphosphate(5-)  (cytosol)
   Genes: Flavobacterium_frigidarium_A8_bc54__testmultiplegenomes.RAST.CDS.4276

6. Oxygen Independent coproporphyrinogen-III oxidase (CPPPGO2), EC 1.3.98.3, 1.3.99.22
   2 S-Adenosyl-L-methionine + Coproporphyrinogen III → 2 CO2 + 2 5-Deoxyadenosine + 2 L-methionine + Protoporphyrinogen IX  (cytosol)
   Genes: Flavobacterium_frigidarium_A8_bc54__testmultiplegenomes.RAST.CDS.4011

7. cob(I)yrinic acid a,c-diamide adenosyltransferase (CYRDAAT), EC 2.5.1.17
   ATP + Cob(I)yrinate a,c diamide + H+ → Adenosyl cobyrinate diamide + triphosphate(5-)  (cytosol)
   Genes: Flavobacterium_frigidarium_A8_bc54__testmultiplegenomes.RAST.CDS.4276

8. alpha-ribazole 5-phosphate phosphatase (RZ5PP), EC 3.1.3.73
   N1-(5-Phospho-alpha-D-ribosyl)-5,6-dimethylbenzimidazole + H2O → phosphate + N1-(alpha-D-ribosyl)-5,6-dimethylbenzimidazole  (cytosol)

9. S adenosyl L methionine uroporphyrinogen III C methyltransferase (UPP3MT3)
   S-Adenosyl-L-methionine + Uroporphyrinogen III ⇌ S-Adenosyl-L-homocysteine + H+ + Precorrin 1  (cytosol)
   Genes: Flavobacterium_frigidarium_A8_bc54__testmultiplegenomes.RAST.CDS.1560 or Flavobacterium_frigidarium_A8_bc54__testmultiplegenomes.RAST.CDS.1559 or Flavobacterium_frigidarium_A8_bc54__testmultiplegenomes.RAST.CDS.2333

10. S adenosyl L methionine precorrin 1 C methyltransferase (P1CM)
   S-Adenosyl-L-methionine + Precorrin 1 ⇌ S-Adenosyl-L-homocysteine + dihydrosirohydrochlorin  (cytosol)
   Genes: Flavobacterium_frigidarium_A8_bc54__testmultiplegenomes.RAST.CDS.1560 or Flavobacterium_frigidarium_A8_bc54__testmultiplegenomes.RAST.CDS.1559 or Flavobacterium_frigidarium_A8_bc54__testmultiplegenomes.RAST.CDS.2333

11. sirohydrochlorin dehydrogenase (NAD) (SHCHD2), EC 1.3.1.76
   dihydrosirohydrochlorin + NAD+ → H+ + NADH + sirohydrochlorin  (cytosol)
   Genes: Flavobacterium_frigidarium_A8_bc54__testmultiplegenomes.RAST.CDS.1561

12. sirohydrochlorin ferrochelatase (SHCHF), EC 4.99.1.4
   Fe2+ + sirohydrochlorin → 3 H+ + Siroheme  (cytosol)
   Genes: Flavobacterium_frigidarium_A8_bc54__testmultiplegenomes.RAST.CDS.1561